Pathway: Glycerolipid metabolism - Ascochyta rabiei
KEGG pathway arab00561
Organism: Ascochyta rabiei (Eukaryotes > Fungi > Ascomycetes > Dothideomycetes)
The steps and any description are KEGG's general ones. This genome's genes are matched to them by orthology.
Class: Metabolism > Lipid metabolism

## Triacylglycerol biosynthesis (module M00089, complete in this genome)
1. sn-Glycerol 3-phosphate => 1-Acyl-sn-glycerol 3-phosphate. sn-Glycerol 3-phosphate + Acyl-CoA <=> 1-Acyl-sn-glycerol 3-phosphate + CoA (R00851, EC 2.3.1.15). Catalysed by glycerol-3-phosphate O-acyltransferase / dihydroxyacetone phosphate acyltransferase: EKO05_0005760.
2. 1-Acyl-sn-glycerol 3-phosphate => Phosphatidate. Phosphatidate + CoA <=> 1-Acyl-sn-glycerol 3-phosphate + Acyl-CoA (R02241, EC 2.3.1.51). Catalysed by lysophosphatidate acyltransferase: EKO05_0000049; lysophospholipid acyltransferase: EKO05_0002739; TAG lipase / steryl ester hydrolase / phospholipase A2 / LPA acyltransferase: EKO05_0004301; 1-acylglycerol-3-phosphate O-acyltransferase: EKO05_0011473.
3. Phosphatidate => 1,2-Diacyl-sn-glycerol. Phosphatidate + H2O <=> 1,2-Diacyl-sn-glycerol + Orthophosphate (R02239, EC 3.1.3.4). Catalysed by phosphatidate phosphatase LPIN: EKO05_0003773; diacylglycerol diphosphate phosphatase / phosphatidate phosphatase: EKO05_0003061, EKO05_0004226.
4. 1,2-Diacyl-sn-glycerol => Triacylglycerol. Triacylglycerol + CoA <=> 1,2-Diacyl-sn-glycerol + Acyl-CoA (R02251, EC 2.3.1.20). Catalysed by diacylglycerol O-acyltransferase 1: EKO05_0011250.

## Acylglycerol degradation (module M00098, complete in this genome)
1. Triacylglycerol => 1,2-Diacyl-sn-glycerol. Triacylglycerol + H2O <=> 1,2-Diacyl-sn-glycerol + Fatty acid (R02250, EC 3.1.1.3). Catalysed by triacylglycerol lipase: EKO05_0003866; TAG lipase / steryl ester hydrolase / phospholipase A2 / LPA acyltransferase: EKO05_0004301; TAG lipase / lysophosphatidylethanolamine acyltransferase: EKO05_0001677; lipase ATG15: EKO05_0000089, EKO05_0004769.
2. 1,2-Diacyl-sn-glycerol => 1-Acylglycerol. 1,2-Diacyl-sn-glycerol + H2O <=> 1-Acylglycerol + Fatty acid (R02687, EC 3.1.1.3). Catalysed by triacylglycerol lipase: EKO05_0003866; TAG lipase / steryl ester hydrolase / phospholipase A2 / LPA acyltransferase: EKO05_0004301; TAG lipase / lysophosphatidylethanolamine acyltransferase: EKO05_0001677; lipase ATG15: EKO05_0000089, EKO05_0004769.
3. 1-Acylglycerol => Glycerol. 1-Acylglycerol + H2O <=> Glycerol + Fatty acid (R01351, EC 3.1.1.23). Catalysed by acylglycerol lipase: EKO05_0003769, EKO05_0004540; acylglycerol lipase: EKO05_0008514.

## Further reactions
  sn-Glycerol 3-phosphate => Glycerol. sn-Glycerol 3-phosphate + H2O <=> Glycerol + Orthophosphate (R00841, EC 3.1.3.21). Catalysed by glycerol-1-phosphatase: EKO05_0001569.
  Glycerol => sn-Glycerol 3-phosphate. ATP + Glycerol <=> ADP + sn-Glycerol 3-phosphate (R00847, EC 2.7.1.30). Catalysed by glycerol kinase: EKO05_0005664.
  1-Acylglycerol => 1,2-Diacyl-sn-glycerol. Acyl-CoA + 1-Acylglycerol <=> CoA + 1,2-Diacyl-sn-glycerol (R03755, EC 2.3.1.22). Catalysed by 2-acylglycerol O-acyltransferase 2: EKO05_0008097.
  Digalactosyl-diacylglycerol => 1,2-Diacyl-3-beta-D-galactosyl-sn-glycerol. Digalactosyl-diacylglycerol + H2O <=> 1,2-Diacyl-3-beta-D-galactosyl-sn-glycerol + D-Galactose (R04470, EC 3.2.1.22). Catalysed by alpha-galactosidase: EKO05_0003321, EKO05_0004850, EKO05_0006116, EKO05_0007915.
  1,2-Diacyl-sn-glycerol => Triacylglycerol. Phospholipid + 1,2-Diacyl-sn-glycerol <=> Lysophospholipid + Triacylglycerol (R05333, EC 2.3.1.158). Catalysed by phospholipid:diacylglycerol acyltransferase: EKO05_0000339.
  1-Acylglycerol => 1,2-Diacyl-sn-glycerol. 2,3-Dehydroacyl-CoA + 1-Acylglycerol <=> CoA + 1,2-Diacyl-sn-glycerol (R03756, EC 2.3.1.22). Catalysed by 2-acylglycerol O-acyltransferase 2: EKO05_0008097.
  Glycerone => Glycerone phosphate. ATP + Glycerone <=> ADP + Glycerone phosphate (R01011, EC 2.7.1.29). Catalysed by triose/dihydroxyacetone kinase / FAD-AMP lyase (cyclizing): EKO05_0005282, EKO05_0007737.
  D-Glyceraldehyde <=> D-Glycerate. D-Glyceraldehyde + NAD+ + H2O <=> D-Glycerate + NADH + H+ (R01752, EC 1.2.1.3). Catalysed by aldehyde dehydrogenase (NAD+): EKO05_0001639, EKO05_0002845, EKO05_0003369, EKO05_0004335, EKO05_0008438.
  D-Glycerate => 3-Phospho-D-glycerate. ATP + D-Glycerate <=> ADP + 3-Phospho-D-glycerate (R01514, EC 2.7.1.31). Catalysed by D-glycerate 3-kinase: EKO05_0007457.
  D-Glycerate => 2-Phospho-D-glycerate. D-Glycerate + ATP <=> 2-Phospho-D-glycerate + ADP (R08572, EC 2.7.1.165). Catalysed by glycerate 2-kinase: EKO05_0008832.
  Glycerol <=> D-Glyceraldehyde. Glycerol + NADP+ <=> D-Glyceraldehyde + NADPH + H+ (R01041, EC 1.1.1.2). Catalysed by alcohol dehydrogenase (NADP+): EKO05_0001305, EKO05_0001835, EKO05_0002038, EKO05_0006670.

## Modules complete in this genome
  Acylglycerol degradation (M00098)
  Triacylglycerol biosynthesis (M00089)
